# Nutrient uptake > transition metal homeostasis > transport > manganese cation transporter (Mn-CDF)

Organism: Glycine max
Source: MapMan bin assignment (MapMan store resource 533)

Genes assigned to this bin (13):
- LOC100802157 (metal tolerance protein 10)
- LOC100803531 (metal tolerance protein 10)
- LOC100787366 (metal tolerance protein 4)
- glyma.08g164700
- LOC100791229 (metal tolerance protein 5-like)
- LOC100805118 (metal tolerance protein 10)
- LOC100785952 (cation efflux family protein)
- glyma.02g237600
- glyma.19g150000
- LOC100776339 (metal tolerance protein 11)
- LOC100802103 (metal tolerance protein 4)
- LOC100797536 (metal tolerance protein 10)
- LOC100811575 (metal tolerance protein 9)

Identifier: 25.4.4.4
Parent bin: Nutrient uptake > transition metal homeostasis > transport
